# Carbohydrate metabolism > nucleotide sugar biosynthesis > GDP-D-mannose biosynthesis > GDP-D-mannose pyrophosphorylase (VTC1)

Organism: Carpinus fangiana
Source: MapMan bin assignment (PLAZA 5.0)

Genes assigned to this bin (2):
- Cfa001418
- Cfa027038

Identifier: 3.13.1.1
Parent bin: Carbohydrate metabolism > nucleotide sugar biosynthesis > GDP-D-mannose biosynthesis
